Organism: Pterulicium gracile. Proteins placed by automatic annotation (unreviewed entries).

Member: phosphatidylethanolamine N-methyltransferase (EC 2.1.1.17). Genes: BDV98DRAFT_550817 (A0A5C3QFN5)
  a 1,2-diacyl-sn-glycero-3-phosphoethanolamine + S-adenosyl-L-methionine = a 1,2-diacyl-sn-glycero-3-phospho-N-methylethanolamine + S-adenosyl-L-homocysteine + H(+) [RHEA:11164]
Member: protein-S-isoprenylcysteine O-methyltransferase (EC 2.1.1.100). Genes: BDV98DRAFT_596114 (A0A5C3QA97)
  [protein]-C-terminal S-[(2E,6E)-farnesyl]-L-cysteine + S-adenosyl-L-methionine = [protein]-C-terminal S-[(2E,6E)-farnesyl]-L-cysteine methyl ester + S-adenosyl-L-homocysteine [RHEA:21672]
Member: phosphatidyl-N-methylethanolamine N-methyltransferase (EC 2.1.1.71). Genes: BDV98DRAFT_651397 (A0A5C3Q6H2)
  a 1,2-diacyl-sn-glycero-3-phospho-N-methylethanolamine + S-adenosyl-L-methionine = a 1,2-diacyl-sn-glycero-3-phospho-N,N-dimethylethanolamine + S-adenosyl-L-homocysteine + H(+) [RHEA:32735]
  a 1,2-diacyl-sn-glycero-3-phospho-N,N-dimethylethanolamine + S-adenosyl-L-methionine = a 1,2-diacyl-sn-glycero-3-phosphocholine + S-adenosyl-L-homocysteine + H(+) [RHEA:32739]
Other members. Genes: BDV98DRAFT_553188 (A0A5C3QC91), BDV98DRAFT_512770 (A0A5C3QIG2), BDV98DRAFT_655343 (A0A5C3QPT4)

Pathway: phosphatidylcholine biosynthesis (phospholipid metabolism) in Pterulicium gracile.
